A KEGG organism pathway
Organism: Bradyrhizobium betae (Prokaryotes > Bacteria > Alphaproteobacteria > Bradyrhizobium)
The steps and any description are KEGG's general ones. This genome's genes are matched to them by orthology.

## Reaction sequence 1 (genes listed for only part of it)
Step 1: Chorismate <=> 4-Hydroxybenzoate. Reaction R01302. No gene is listed for this step.
Step 2: 4-Hydroxybenzoate + all-trans-Polyprenyl diphosphate => 4-Hydroxy-3-polyprenylbenzoate. all-trans-Polyprenyl diphosphate + 4-Hydroxybenzoate <=> 4-Hydroxy-3-polyprenylbenzoate + Diphosphate (R05000, EC 2.5.1.39). Catalysed by 4-hydroxybenzoate polyprenyltransferase: F8237_10300.
Step 3: 4-Hydroxy-3-polyprenylbenzoate => 2-Polyprenylphenol. 2-Polyprenylphenol + CO2 <=> 4-Hydroxy-3-polyprenylbenzoate (R04985, EC 4.1.1.98). Catalysed by 4-hydroxy-3-polyprenylbenzoate decarboxylase: F8237_10790; flavin prenyltransferase: F8237_10795.
Step 4: 2-Polyprenylphenol => 2-Polyprenyl-6-hydroxyphenol. 2-Polyprenylphenol + Prephenate + Acceptor <=> 2-Polyprenyl-6-hydroxyphenol + Phenylpyruvate + CO2 + Reduced acceptor (R13439, EC 1.97.1.15). Catalysed by 2-(all-trans-polyprenyl)phenol 6-hydroxylase (prephenate) UbiU: F8237_10780; 2-(all-trans-polyprenyl)phenol 6-hydroxylase (prephenate) UbiV: F8237_10775.
Step 5: 2-Polyprenyl-6-hydroxyphenol => 2-Polyprenyl-6-methoxyphenol. 2-Polyprenyl-6-hydroxyphenol + S-Adenosyl-L-methionine <=> 2-Polyprenyl-6-methoxyphenol + S-Adenosyl-L-homocysteine (R08769, EC 2.1.1.222). Catalysed by 2-polyprenyl-6-hydroxyphenyl methylase / 3-demethylubiquinone-9 3-methyltransferase: ubiG (F8237_17250), ubiG (F8237_26670).
Step 6: 2-Polyprenyl-6-methoxyphenol => 2-Methoxy-6-all-trans-polyprenyl-1,4-benzoquinol. 2-Polyprenyl-6-methoxyphenol + Prephenate + Acceptor <=> 2-Methoxy-6-all-trans-polyprenyl-1,4-benzoquinol + Phenylpyruvate + CO2 + Reduced acceptor (R13440, EC 1.97.1.15). Catalysed by 2-(all-trans-polyprenyl)phenol 6-hydroxylase (prephenate) UbiU: F8237_10780; 2-(all-trans-polyprenyl)phenol 6-hydroxylase (prephenate) UbiV: F8237_10775.
Step 7: 2-Methoxy-6-all-trans-polyprenyl-1,4-benzoquinol => 5-Methoxy-2-methyl-3-(all-trans-polyprenyl)benzene-1,4-diol. S-Adenosyl-L-methionine + 2-Methoxy-6-all-trans-polyprenyl-1,4-benzoquinol <=> S-Adenosyl-L-homocysteine + 5-Methoxy-2-methyl-3-(all-trans-polyprenyl)benzene-1,4-diol (R09737, EC 2.1.1.201). Catalysed by demethylmenaquinone methyltransferase / 2-methoxy-6-polyprenyl-1,4-benzoquinol methylase: ubiE (F8237_14795).
Step 8: 5-Methoxy-2-methyl-3-(all-trans-polyprenyl)benzene-1,4-diol => 3-Demethylubiquinol. 5-Methoxy-2-methyl-3-(all-trans-polyprenyl)benzene-1,4-diol + Prephenate + Acceptor <=> 3-Demethylubiquinol + Phenylpyruvate + CO2 + Reduced acceptor (R13441, EC 1.97.1.15). Catalysed by 2-(all-trans-polyprenyl)phenol 6-hydroxylase (prephenate) UbiU: F8237_10780; 2-(all-trans-polyprenyl)phenol 6-hydroxylase (prephenate) UbiV: F8237_10775.
Step 9: 3-Demethylubiquinol => Ubiquinol. S-Adenosyl-L-methionine + 3-Demethylubiquinol <=> S-Adenosyl-L-homocysteine + Ubiquinol (R12657, EC 2.1.1.64). Catalysed by 2-polyprenyl-6-hydroxyphenyl methylase / 3-demethylubiquinone-9 3-methyltransferase: ubiG.

## Further reactions
- Demethylmenaquinol => Menaquinol. Demethylmenaquinol + S-Adenosyl-L-methionine <=> Menaquinol + S-Adenosyl-L-homocysteine (R09736, EC 2.1.1.163). Catalysed by demethylmenaquinone methyltransferase / 2-methoxy-6-polyprenyl-1,4-benzoquinol methylase: ubiE.
- 2-Polyprenyl-6-methoxyphenol => 2-Methoxy-6-all-trans-polyprenyl-1,4-benzoquinol. 2-Polyprenyl-6-methoxyphenol + Oxygen <=> 2-Methoxy-6-all-trans-polyprenyl-1,4-benzoquinol + H2O (R12658, EC 1.14.13.-). Catalysed by 2-octaprenyl-6-methoxyphenol hydroxylase: F8237_15595, F8237_32415.
- Phylloquinone => Phylloquinol. Phylloquinone + NADH + H+ <=> Phylloquinol + NAD+ (R03816, EC 1.6.5.2). Catalysed by NAD(P)H dehydrogenase (quinone): wrbA (F8237_10525).
- Menaquinone => Menaquinol. Menaquinone + H+ + NADH <=> Menaquinol + NAD+ (R02964, EC 1.6.5.2). Catalysed by NAD(P)H dehydrogenase (quinone): wrbA.
- 3-(4-Hydroxyphenyl)pyruvate => Homogentisate. 3-(4-Hydroxyphenyl)pyruvate + Oxygen <=> Homogentisate + CO2 (R02521, EC 1.13.11.27). Catalysed by 4-hydroxyphenylpyruvate dioxygenase: hppD (F8237_16890).
- 4-Hydroxybenzoyl-CoA => 4-Hydroxybenzoate. 4-Hydroxybenzoyl-CoA + H2O <=> 4-Hydroxybenzoate + CoA (R01301, EC 3.1.2.23). Catalysed by 4-hydroxybenzoyl-CoA thioesterase: F8237_19620.
- 2-Polyprenyl-6-methoxyphenol + Oxygen <=> 2-Polyprenyl-6-methoxy-1,4-benzoquinone + H2O (R08773, EC 1.14.13.-). Catalysed by 2-octaprenyl-6-methoxyphenol hydroxylase: F8237_15595, F8237_32415.
- 2-Polyprenyl-6-methoxy-1,4-benzoquinone + S-Adenosyl-L-methionine <=> 2-Polyprenyl-3-methyl-6-methoxy-1,4-benzoquinone + S-Adenosyl-L-homocysteine (R08774). Catalysed by demethylmenaquinone methyltransferase / 2-methoxy-6-polyprenyl-1,4-benzoquinol methylase: ubiE.

## Other genes on the map
- F8237_10785: sterol-binding protein [K24843]

Name of this pathway: Ubiquinone and other terpenoid-quinone biosynthesis - Bradyrhizobium betae
KEGG pathway bbet00130
Class: Metabolism > Metabolism of cofactors and vitamins
